Organism: Caldilinea aerophila DSM 14535 = NBRC 104270. Proteins placed by automatic annotation (unreviewed entries).

Sub-pathway: S-methyl-5-thio-alpha-D-ribose 1-phosphate from S-methyl-5'-thioadenosine (phosphorylase route)
Step 1 of 1: S-methyl-5'-thioadenosine phosphorylase (EC 2.4.2.28). Genes: mtaP (CLDAP_37700, I0I972)
  S-methyl-5'-thioadenosine + phosphate = 5-(methylsulfanyl)-alpha-D-ribose 1-phosphate + adenine [RHEA:11852]

Sub-pathway: L-methionine from S-methyl-5-thio-alpha-D-ribose 1-phosphate
Step 1 of 6: S-methyl-5-thioribose-1-phosphate isomerase (EC 5.3.1.23). Genes: mtnA (CLDAP_08980, I0I100), mtnA (CLDAP_17710, I0I3H3)
  5-(methylsulfanyl)-alpha-D-ribose 1-phosphate = 5-(methylsulfanyl)-D-ribulose 1-phosphate [RHEA:19989]

Pathway: L-methionine biosynthesis via salvage pathway (amino-acid biosynthesis) in Caldilinea aerophila DSM 14535 = NBRC 104270.
